Organism: Olea europaea
Source: MapMan bin assignment (PLAZA 5.0)

Genes assigned to this bin (1):
- Oeu005470.2

MapMan bin: Cell wall organisation > sporopollenin > export > sporopollenin precursor exporter
Identifier: 21.8.2.1
Parent bin: Cell wall organisation > sporopollenin > export
